Pathway: Novobiocin biosynthesis - Campylobacter armoricus
KEGG pathway carm00401
Organism: Campylobacter armoricus (Prokaryotes > Bacteria > Campylobacterota > Campylobacter)
Derived from the reference map by orthology, which does not show that the pathway is active here.
Class: Metabolism > Biosynthesis of other secondary metabolites

[Reactions]
* L-Tyrosine <=> 3-(4-Hydroxyphenyl)pyruvate. L-Tyrosine + 2-Oxoglutarate <=> 3-(4-Hydroxyphenyl)pyruvate + L-Glutamate (R00734, EC 2.6.1.1, 2.6.1.9). Catalysed by aspartate aminotransferase: aspB (CARM_0589); histidinol-phosphate aminotransferase: hisC (CARM_1386).
* Prephenate => 3-(4-Hydroxyphenyl)pyruvate. Prephenate + NAD+ <=> 3-(4-Hydroxyphenyl)pyruvate + CO2 + NADH + H+ (R01728, EC 1.3.1.12). Catalysed by prephenate dehydrogenase: tyrA (CARM_0185).
